Path2Models BMID000000141690: beta-Alanine metabolism
Organism: Photorhabdus luminescens subsp. laumondii (strain TT01)
10 reactions and 9 genes.
The model assigns no subsystems; reactions are grouped by the KEGG pathway of their KEGG reaction, so a group may be only a fragment of its pathway. Arrows are two-way because the pipeline did not curate directions.

- H2O + 4-ammoniobutanal + NAD(+) <-> 2 H(+) + NADH(2-) + 4-aminobutanoate in the intracellular. 4-aminobutanal:NAD+ 1-oxidoreductase (EC 1.2.1.-, 1.2.1.19, 1.2.1.3), encoded by plu0142.
- CoA + 3-oxopropanoate + NAD(+) <-> NADH(2-) + CO(2) + acetyl-CoA(4-) in the intracellular. 3-Oxopropanoate:NAD+ oxidoreductase (decarboxylating, CoA-acetylating) (EC 1.2.1.-, 1.2.1.18, 1.2.1.27), encoded by plu1806.
- CO(2) + acetyl-CoA(4-) + NADPH <-> CoA + 3-oxopropanoate + NADP(+) in the intracellular. 3-Oxopropanoate:NADP+ oxidoreductase (decarboxylating, CoA-acetylating) (EC 1.2.1.-, 1.2.1.18), encoded by plu1806.
- 3-oxopropanoate + L-alanine zwitterion <-> beta-alanine zwitterion + pyruvate in the intracellular. L-Alanine:3-oxopropanoate aminotransferase (EC 2.6.1.18), encoded by plu2260 or plu2347.
- 3-oxopropanoate + L-glutamate <-> beta-alanine zwitterion + 2-oxoglutarate in the intracellular. beta-alanine:2-oxoglutarate aminotransferase (EC 2.6.1.19, 2.6.1.55), encoded by plu2347 or plu2260.
- H(+) + diphosphate(3-) + AMP + (R)-pantothenate <-> beta-alanine zwitterion + ATP + (R)-pantoate in the intracellular. (R)-Pantoate:beta-alanine ligase (AMP-forming) (EC 6.3.2.1), encoded by plu0871.
- H(+) + L-aspartate(1-) <-> CO(2) + beta-alanine zwitterion in the intracellular. L-aspartate 1-carboxy-lyase (beta-alanine-forming) (EC 4.1.1.11, 4.1.1.15), encoded by plu0870.
- H2O + 3-ammoniopropanal + NAD(+) <-> 2 H(+) + NADH(2-) + beta-alanine zwitterion in the intracellular. 3-aminopropanal:NAD+ oxidoreductase (EC 1.2.1.-, 1.2.1.19, 1.2.1.3, 1.2.1.5, 1.2.1.8), encoded by plu0142.
- H(+) + 5'-S-methyl-5'-thioadenosine + spermine(4+) <-> spermidine(3+) + S-adenosylmethioninaminium in the intracellular. S-adenosylmethioninamine:spermidine 3-aminopropyltransferase (EC 2.5.1.16, 2.5.1.22), encoded by plu0843.
- H2O + acryloyl-CoA(4-) <-> 3-hydroxypropanoyl-CoA(4-) in the intracellular. 3-Hydroxypropionyl-CoA hydro-lyase (EC 4.2.1.116, 4.2.1.17), encoded by plu3200 or plu4402.